AGORA2 Rothia dentocariosa M567: Heme synthesis
Organism: Rothia dentocariosa M567
10 reactions and 10 genes.

1. glutamate-1-semialdehyde aminotransferase, EC 5.4.3.8
   L-Glutamate 1-semialdehyde <=> 5-Amino-4-oxopentanoate  (cytosol)
   Genes: HMPREF0734_RS03475

2. Porphobilinogen Synthase, EC 4.2.1.24
   2 5-Amino-4-oxopentanoate => 2 Water + proton + Porphobilinogen  (cytosol)
   Genes: HMPREF0734_RS03495

3. Hydroxymethylbilane Synthase, EC 2.5.1.61, 4.3.1.8
   Water + 4 Porphobilinogen => Hydroxymethylbilane + 4 Ammonium  (cytosol)
   Genes: HMPREF0734_RS03505

4. Uroporphyrinogen-Iii Synthase, EC 4.2.1.75
   Hydroxymethylbilane => Water + Uroporphyrinogen III  (cytosol)
   Genes: HMPREF0734_RS03500 or HMPREF0734_RS02300

5. Uroporphyrinogen Decarboxylase (Uroporphyrinogen Iii), EC 4.1.1.37
   4 proton + Uroporphyrinogen III => 4 Carbon dioxide + Coproporphyrinogen III  (cytosol)
   Genes: HMPREF0734_RS03525

6. Coproporphyrinogen Oxidase (O2 Required), EC 1.3.3.3
   Coproporphyrinogen III + 2 proton + O2 => 2 Carbon dioxide + 2 Water + Protoporphyrinogen IX  (cytosol)
   Genes: HMPREF0734_RS01720

7. protoporphyrin hydrolase, EC 1.3.3.4
   3 O2 + 2 Protoporphyrinogen IX => 6 Water + 2 Protoporphyrin  (cytosol)
   Genes: HMPREF0734_RS03520

8. Ferrochelatase, Cytosol
   Fe2+ + Protoporphyrin => 2 proton + Protoheme  (cytosol)
   Genes: HMPREF0734_RS03510

9. Heme O synthase, EC 2.5.1.-
   Farnesyl diphosphate + Water + Protoheme => Heme O + Diphosphate  (cytosol)
   Genes: HMPREF0734_RS01320

10. uroporphyrinogen decarboxylase (uroporphyrinogen I), EC 4.1.1.37
   UroporphyrinogenI + 4 proton => 4 Carbon dioxide + Coproporphyrinogen I  (cytosol)
   Genes: HMPREF0734_RS03525

Genes: HMPREF0734_RS01720, HMPREF0734_RS03510, HMPREF0734_RS03475, HMPREF0734_RS01320, HMPREF0734_RS03505, HMPREF0734_RS03495, HMPREF0734_RS03520, HMPREF0734_RS03500, HMPREF0734_RS02300, HMPREF0734_RS03525